Organism: Danionella cerebrum. Proteins placed by automatic annotation (unreviewed entries).

Sub-pathway: creatine from L-arginine and glycine
Step 1 of 2: glycine amidinotransferase (EC 2.1.4.1). Genes: DNTS_024148 (A0A553RII6)
  L-arginine + glycine = guanidinoacetate + L-ornithine [RHEA:13201]
Step 2 of 2: guanidinoacetate N-methyltransferase (EC 2.1.1.2). Genes: DNTS_008222 (A0A553R5N8)
  guanidinoacetate + S-adenosyl-L-methionine = creatine + S-adenosyl-L-homocysteine + H(+) [RHEA:10656]

Pathway: creatine biosynthesis (amine and polyamine biosynthesis) in Danionella cerebrum.
